Pentose phosphate pathway in Apilactobacillus kunkeei DSMZ 12361

Genome GCF_019575995.1 (Bacilli); 4 of 8 orthologous groups present.

- Zwf, Glucose-6-phosphate dehydrogenase (COG0364; EC 1.1.1.49): K2W83_RS00480 (WP_054449537.1, 493 aa)
  D-glucose 6-phosphate + NADP(+) = 6-phospho-D-glucono-1,5-lactone + NADPH + H(+)
- Gnd, 6-phosphogluconate dehydrogenase (COG0362; EC 1.1.1.44): K2W83_RS00475 (WP_053794978.1, 479 aa)
  6-phospho-D-gluconate + NADP(+) = D-ribulose 5-phosphate + CO2 + NADPH
- Rpe, Ribulose-5-phosphate 3-epimerase (COG0036; EC 5.1.3.1): K2W83_RS03575 (WP_053791762.1, 216 aa)
  D-ribulose 5-phosphate = D-xylulose 5-phosphate
- RpiA, Ribose 5-phosphate isomerase A (COG0120; EC 5.3.1.6): K2W83_RS01775 (WP_053795186.1, 229 aa)
  aldehydo-D-ribose 5-phosphate = D-ribulose 5-phosphate
Not found in this genome: Pgl (COG0363), RpiB (COG0698), TktA (COG0021), TalB (COG0176)
